Menaquinone biosynthesis in Ancylomarina longa

Class: Quinol/quinone metabolism. Proteins placed by automatic annotation (unreviewed entries).

Sub-pathway: menaquinol from 1,4-dihydroxy-2-naphthoate
Step 1 of 2: 1,4-dihydroxy-2-naphthoate polyprenyltransferase (EC 2.5.1.74). Genes: menA (DLK05_15665, A0A434AFA7)
  an all-trans-polyprenyl diphosphate + 1,4-dihydroxy-2-naphthoate + H(+) = a 2-demethylmenaquinol + CO2 + diphosphate [RHEA:26478]
Step 2 of 2: demethylmenaquinone methyltransferase (EC 2.1.1.163). Genes: ubiE (DLK05_11510, A0A434ATT1)
  a 2-demethylmenaquinol + S-adenosyl-L-methionine = a menaquinol + S-adenosyl-L-homocysteine + H(+) [RHEA:42640]

Not placed at a step:
Member: 2-succinyl-5-enolpyruvyl-6-hydroxy-3-cyclohexene-1-carboxylic-acid synthase (EC 2.2.1.9). Genes: menD (DLK05_02180, A0A434AY72)
  isochorismate + 2-oxoglutarate + H(+) = 5-enolpyruvoyl-6-hydroxy-2-succinyl-cyclohex-3-ene-1-carboxylate + CO2 [RHEA:25593]
Member: 1,4-dihydroxy-2-naphthoyl-CoA synthase (EC 4.1.3.36). Genes: menB (DLK05_02175, A0A434AYH5)
  2-succinylbenzoyl-CoA + H(+) = 1,4-dihydroxy-2-naphthoyl-CoA + H2O [RHEA:26562]
